L-arginine biosynthesis in Mytilus coruscus

Class: Amino-acid biosynthesis. Proteins placed by automatic annotation (unreviewed entries).

Sub-pathway: L-arginine from L-ornithine and carbamoyl phosphate
Step 2 of 3: argininosuccinate synthase (EC 6.3.4.5). Genes: MCOR_36090 (A0A6J8D1X5)
  L-citrulline + L-aspartate + ATP = 2-(N(omega)-L-arginino)succinate + AMP + diphosphate + H(+) [RHEA:10932]
